One subsystem of Gut microbiome atlas model msp_0911, a genome-scale metabolic model of unclassified Clostridiales 4 (metagenomic species pangenome msp_0911): 4 reactions.
The model file names no subsystems; reactions are grouped by the subsystem or pathway that their identifiers have in BiGG, VMH, KEGG or MetaCyc, so a group may be only a fragment of its pathway.

1. amygdalin beta-glucosidase, EC 3.2.1.117
   H2O + (R)-Amygdalin -> D-Glucose + (R)-Prunasin  (cytosol)

2. (R)-Prunasin beta-D-glucohydrolase, EC 3.2.1.118
   H2O + (R)-Prunasin -> D-Glucose + Mandelonitrile  (cytosol)

3. (5-Glutamyl)-peptide:amino-acid 5-glutamyltransferase, EC 2.3.2.2
   L-Glutamate + L-3-Cyanoalanine <-> H2O + gamma-Glutamyl-beta-cyanoalanine  (cytosol)

4. gamma-Glutamyl-beta-aminopropiononitrile amidohydrolase, EC 2.3.2.2
   L-Glutamate + 3-Aminopropiononitrile <-> H2O + gamma-Glutamyl-3-aminopropiononitrile  (cytosol)

Subsystem: Cyanoamino acid metabolism